Organism: Xenopus tropicalis

Ligands in cell-cell communication lists:
s100a10: listed by ConnectomeDB2025; inferred from the human pair; PMID 19211900

Receptor: htr1d